Sucrose metabolism in Pyrus x bretschneideri

Class: Glycan biosynthesis. Proteins placed by automatic annotation (unreviewed entries).

Other members. Genes: S4VLJ2
